Pathway: Nicotinate and nicotinamide metabolism - Aquabacterium olei
KEGG pathway aon00760
Organism: Aquabacterium olei (Prokaryotes > Bacteria > Betaproteobacteria > Aquabacterium)
Derived from the reference map by orthology, which does not show that the pathway is active here.
Class: Metabolism > Metabolism of cofactors and vitamins

NAD biosynthesis, aspartate => quinolinate => NAD (module M00115, complete in this genome):
Step 1: L-Aspartate => Iminoaspartate. L-Aspartate + Oxygen <=> Iminoaspartate + Hydrogen peroxide (R00481, EC 1.4.3.16). Catalysed by L-aspartate oxidase: DEH84_10580.
Step 2: Iminoaspartate => Quinolinate. Quinolinate + 2 H2O + Orthophosphate <=> Iminoaspartate + Glycerone phosphate (R04292, EC 2.5.1.72). Catalysed by quinolinate synthase: DEH84_10565.
Step 3: Quinolinate => Nicotinate D-ribonucleotide. Nicotinate D-ribonucleotide + Diphosphate + CO2 <=> Quinolinate + 5-Phospho-alpha-D-ribose 1-diphosphate (R03348, EC 2.4.2.19). Catalysed by nicotinate-nucleotide pyrophosphorylase (carboxylating): DEH84_10570.
Step 4: Nicotinate D-ribonucleotide <=> Deamino-NAD+. ATP + Nicotinate D-ribonucleotide <=> Diphosphate + Deamino-NAD+ (R03005, EC 2.7.7.18). Catalysed by nicotinate-nucleotide adenylyltransferase: nadD (DEH84_04995).
Step 5: Deamino-NAD+ => NAD+. ATP + Deamino-NAD+ + L-Glutamine + H2O <=> AMP + Diphosphate + NAD+ + L-Glutamate (R00257, EC 6.3.5.1). Catalysed by NAD+ synthase (glutamine-hydrolysing): DEH84_11505.

Further reactions:
  Succinate semialdehyde => Succinate. Succinate semialdehyde + NAD+ + H2O <=> Succinate + NADH + H+ (R00713, EC 1.2.1.16). Catalysed by succinate-semialdehyde dehydrogenase / glutarate-semialdehyde dehydrogenase: DEH84_16535, DEH84_18565, DEH84_05945.
  Succinate semialdehyde => Succinate. Succinate semialdehyde + NADP+ + H2O <=> Succinate + NADPH + H+ (R00714, EC 1.2.1.16, 1.2.1.79). Catalysed by succinate-semialdehyde dehydrogenase / glutarate-semialdehyde dehydrogenase: DEH84_16535, DEH84_18565, DEH84_05945.
  Nicotinate D-ribonucleotide => Nicotinate D-ribonucleoside. Nicotinate D-ribonucleotide + H2O <=> Nicotinate D-ribonucleoside + Orthophosphate (R03346, EC 3.1.3.5). Catalysed by 5'-nucleotidase: DEH84_16225, DEH84_15830; 5'/3'-nucleotidase: DEH84_05810.
  Nicotinamide D-ribonucleotide <=> NAD+. ATP + Nicotinamide D-ribonucleotide <=> Diphosphate + NAD+ (R00137, EC 2.7.7.18). Catalysed by nicotinate-nucleotide adenylyltransferase: nadD.
  NAD+ => NADP+. ATP + NAD+ <=> ADP + NADP+ (R00104, EC 2.7.1.23). Catalysed by NAD+ kinase: DEH84_05550.
  NAD+ <=> NADP+. NADPH + NAD+ + H+ <=> NADP+ + NADH + H+ (R13176, EC 7.1.1.1). Catalysed by proton-translocating NAD(P)+ transhydrogenase subunit alpha: DEH84_16740, DEH84_16750; proton-translocating NAD(P)+ transhydrogenase subunit beta: DEH84_16735.
  Nicotinamide D-ribonucleotide => Nicotinate D-ribonucleotide. Nicotinamide D-ribonucleotide + H2O <=> Nicotinate D-ribonucleotide + Ammonia (R02322, EC 3.5.1.42). Catalysed by nicotinamide-nucleotide amidase: DEH84_17035.
  Nicotinamide D-ribonucleotide => Nicotinamide-beta-riboside. Nicotinamide D-ribonucleotide + H2O <=> Nicotinamide-beta-riboside + Orthophosphate (R02323, EC 3.1.3.5). Catalysed by 5'-nucleotidase: DEH84_16225, DEH84_15830; 5'/3'-nucleotidase: DEH84_05810.

Modules complete in this genome:
  NAD biosynthesis, aspartate => quinolinate => NAD (M00115)
